Integrated stress response (ISR) signaling pathway - Acidithiobacillus sp. YTS05
KEGG pathway aciy04156
Organism: Acidithiobacillus sp. YTS05 (Prokaryotes > Bacteria > other Pseudomonadota > Acidithiobacillus)
Derived from the reference map by orthology, which does not show that the pathway is active here.
Class: Cellular Processes > Cell growth and death

[Genes]
htpG (MQE22_09570): molecular chaperone HtpG [K04079]
MQE22_00775: tRNA-Met [K14230]
MQE22_04975: tRNA-Ile [K14230]
MQE22_10230: tRNA-Met [K14230]
dnaK (MQE22_10395): molecular chaperone DnaK [K04043]
groL (MQE22_05140): chaperonin GroEL [K04077; EC 5.6.1.7]
